RNA biosynthesis > RNA polymerase II-dependent transcription > transcription initiation > TFIIe basal transcription factor heterodimer > subunit beta
Asparagus officinalis, MapMan bin assignment (PLAZA 5.0)

Identifier: 15.3.3.3.2
Parent bin: RNA biosynthesis > RNA polymerase II-dependent transcription > transcription initiation > TFIIe basal transcription factor heterodimer

Genes assigned to this bin (1):
- evm.TU.AsparagusV1_08.2733.V1.1
